EMBL GEMs uncultured Termite group 1 bacterium phylotype Rs D17: Reactions with no subsystem
Organism: uncultured Termite group 1 bacterium phylotype Rs D17
9 reactions and 7 genes.

1. Cysteine transaminase irreversible, EC 2.6.1.3
   L-Glutamate + Mercaptopyruvate -> 2-Oxoglutarate + L-Cysteine  (cytosol)

2. Biomass reaction
   0.000215957 10-Formyltetrahydrofolate + 0.497466 L-Alanine + 0.000215957 S-Adenosyl-L-methionine + 0.286451 L-Arginine + 0.233442 L-Asparagine + 0.233442 L-Aspartate + 52.4155 ATP + 0.00504062 Calcium + 0.00504062 Chloride + 0.000557809 Coenzyme A + 9.68419e-05 Co2+ + 0.129292 CTP + 0.000686609 Cu2+ + 0.0886878 L-Cysteine + 0.0253397 DATP + 0.0261638 DCTP + 0.0261638 DGTP + 0.0253397 DTTP + 0.000215957 Flavin adenine dinucleotide oxidized + 0.00650293 Fe2+ + 0.00756142 Fe3+ + 0.254849 L-Glutamine + 0.254849 L-Glutamate + 0.59329 Glycine + 0.208303 GTP + 47.0666 H2O + 0.0917461 L-Histidine + 0.281354 L-Isoleucine + 0.189029 Potassium + 0.436303 L-Leucine + 0.332324 L-Lysine + 0.148832 L-Methionine + 0.00840103 Magnesium + 0.000215957 5,10-Methylenetetrahydrofolate + 0.000669178 Mn2+ + 9.68419e-05 Menaquinol 8 + 0.00177318 Nicotinamide adenine dinucleotide + 0.000432883 Nicotinamide adenine dinucleotide phosphate + 0.179414 L-Phenylalanine + 0.214074 L-Proline + 0.000215957 Pyridoxal 5'-phosphate + 0.000215957 Riboflavin + 0.208977 L-Serine + 0.004201 Sulfate + 0.000215957 5,6,7,8-Tetrahydrofolate + 0.000215957 Thiamine diphosphate + 0.245675 L-Threonine + 0.0550478 L-Tryptophan + 0.133541 L-Tyrosine + 0.0968419 Undecaprenyl-diphospho-N-acetylmuramoyl-(N-acetylglucosamine)-L-ala-D-glu-meso-2,6-diaminopimeloyl-D-ala-D-ala + 0.139553 UTP + 0.409798 L-Valine + 0.000330231 Zinc -> 52.2462 ADP + 52.2462 H+ + 52.242 Phosphate + 0.749462 Diphosphate  (cytosol)

3. 3 hydroxyacyl CoA dehydratase  3 hydroxydodecanoyl CoA
   (S)-3-Hydroxydodecanoyl-CoA <-> H2O + Trans Dodec 2 enoyl CoA  (cytosol)

4. IMP cyclohydrolase, EC 3.5.4.10
   5-Formamido-1-(5-phospho-D-ribosyl)imidazole-4-carboxamide -> H2O + IMP  (cytosol)
   Genes: WP_015423434.1

5. Acetohydroxy acid isomeroreductase, EC 1.1.1.86
   (S)-2-Acetolactate + H+ + Nicotinamide adenine dinucleotide phosphate - reduced -> (R)-2,3-Dihydroxy-3-methylbutanoate + Nicotinamide adenine dinucleotide phosphate  (cytosol)
   Genes: WP_015423688.1

6. KDOCT, EC 2.7.7.38
   CTP + 3-Deoxy-D-manno-2-octulosonate -> CMP-3-deoxy-D-manno-octulosonate + Diphosphate  (cytosol)

7. Succinyldiaminopimelate transaminase, EC 2.6.1.17
   L-Glutamate + N-Succinyl-2-L-amino-6-oxoheptanedioate -> 2-Oxoglutarate + N-Succinyl-LL-2,6-diaminoheptanedioate  (cytosol)

8. Ferredoxin : nadp reductase
   H+ + Nicotinamide adenine dinucleotide - reduced + 2 Nicotinamide adenine dinucleotide phosphate + Ferredoxin (reduced form 4:2) -> Nicotinamide adenine dinucleotide + 2 Nicotinamide adenine dinucleotide phosphate - reduced + Ferredoxin (oxidized form 4:2)  (cytosol)
   Genes: WP_015423321.1

9. Pyruvate synthase
   Coenzyme A + Pyruvate + Ferredoxin (oxidized form 4:2) <-> Acetyl-CoA + CO2 + H+ + Ferredoxin (reduced form 4:2)  (cytosol)
   Genes: WP_015423289.1 and WP_015423290.1 and WP_015423291.1 and WP_095558720.1